Predicted complex GMFB-GMFG
Organism: Homo sapiens
Complex Portal accession: CPX-14265

Components:
1. GMFG (Glia maturation factor gamma, UniProt O60234)
2. GMFB (Glia maturation factor beta, UniProt P60983)

hu.MAP: huMAP3_06616.1
Evidence: machine learning method evidence used in automatic assertion (ECO:0008004)